ABC transporters - Spirosoma aureum
KEGG pathway spib02010
Organism: Spirosoma aureum (Prokaryotes > Bacteria > Bacteroidota > Spirosoma)
The steps and any description are KEGG's general ones. This genome's genes are matched to them by orthology.
Class: Environmental Information Processing > Membrane transport

## Interactions and regulation (reference wiring, genes placed by orthology)
* Orthophosphate is linked to G8759_14525 [pstS] (relation type not given).
* Lipopolysaccharide is linked to the complex of G8759_08375 [wzt]/G8759_10370 [wzt]/G8759_15355 [wzt] + G8759_08380 [wzm]/G8759_10365 [wzm]/G8759_15350 [wzm] (relation type not given).
* Molybdate is linked to the complex of G8759_04860 [modF] + G8759_20645 [modC] + modB + modA (relation type not given).
* Lipoprotein is linked to the complex of G8759_23295 [lolD]/G8759_23630 [lolD] + G8759_31700 [lolC_E_F]/G8759_23215 [lolC_E_F]/G8759_23625 [lolC_E_F] (relation type not given).
* Lipopolysaccharide is linked to the complex of lptB + G8759_17790 [lptG] + G8759_19060 [lptF] (relation type not given).
* Heme is linked to the complex of G8759_20905 [ccmB] + ccsA (relation type not given).
* Maltose/Maltodextrin is linked to ugpC (relation type not given).
* Betaine/Choline/L-Proline is linked to the complex of G8759_28840 [opuA] + G8759_28835 [opuC] (relation type not given).
* Galactose oligosaccharide/Cyclomaltodextrin/Maltodextrin is linked to ugpC (relation type not given).
* Melibiose/Raffinose/Isomaltotriose is linked to ugpC (relation type not given).
* Mannitol/D-Sorbitol is linked to ugpC (relation type not given).
* Sucrose/Maltose/alpha,alpha-Trehalose is linked to ugpC (relation type not given).
* Cellobiose is linked to ugpC (relation type not given).
* alpha-1,5-L-Arabinobiose/alpha-1,5-L-Arabinotriose/alpha-1,5-L-Arabinotetraose is linked to ugpC (relation type not given).
* Chitobiose is linked to ugpC (relation type not given).
* Phospholipid is linked to the complex of G8759_01150 [mlaF]/G8759_23795 [mlaF] + G8759_01145 [mlaE]/G8759_23790 [mlaE] + G8759_05370 [mlaD]/G8759_23800 [mlaD] (relation type not given).
* D-Glucose/D-Mannose is linked to ugpC (relation type not given).
* AI-2/D-Ribose/D-Xylose is linked to the complex of G8759_13940 [rbsA] + rbsC + G8759_13930 [rbsB] (relation type not given).
* myo-Inositol is linked to the complex of G8759_28010 [inositol transport system ATP-binding protein] + G8759_28005 [inositol transport system permease protein] + G8759_28000 [inositol transport system substrate-binding protein] (relation type not given).

## Genes
* modA (G8759_20635): molybdate ABC transporter substrate-binding protein [K02020]
* modB (G8759_20640): molybdate ABC transporter permease subunit [K02018]
* G8759_20645: ATP-binding cassette domain-containing protein [K02017; EC 7.3.2.5]
* G8759_04860: ATP-binding cassette domain-containing protein [K05776]
* G8759_28835: ABC transporter permease subunit [K05845]
* G8759_28840: ABC transporter ATP-binding protein [K05847; EC 7.6.2.9]
* ugpC (G8759_03765): sn-glycerol-3-phosphate ABC transporter ATP-binding protein UgpC [K10112; EC 7.5.2.-]
* G8759_05370: MCE family protein [K02067]
* G8759_23800: MCE family protein [K02067]
* G8759_01145: ABC transporter permease [K02066]
* G8759_23790: ABC transporter permease [K02066]
* G8759_01150: ATP-binding cassette domain-containing protein [K02065]
* G8759_23795: ATP-binding cassette domain-containing protein [K02065]
* G8759_13930: D-ribose ABC transporter substrate-binding protein [K10439]
* rbsC (G8759_13945): ribose ABC transporter permease [K10440]
* G8759_13940: sugar ABC transporter ATP-binding protein [K10441; EC 7.5.2.7]
* G8759_28000: sugar ABC transporter substrate-binding protein [K17213]
* G8759_28005: ABC transporter permease [K17214]
* G8759_28010: sugar ABC transporter ATP-binding protein [K17215]
* G8759_14525: phosphate ABC transporter substrate-binding protein [K02040]
* G8759_08380: ABC transporter permease [K09690]
* G8759_10365: ABC transporter permease [K09690]
* G8759_15350: ABC transporter permease [K09690]
* G8759_08375: ABC transporter ATP-binding protein [K09691; EC 7.5.2.14]
* G8759_10370: ABC transporter ATP-binding protein [K09691; EC 7.5.2.14]
* G8759_15355: ATP-binding cassette domain-containing protein [K09691; EC 7.5.2.14]
* G8759_31700: ABC transporter permease [K09808]
* G8759_23215: ABC transporter permease [K09808]
* G8759_23625: ABC transporter permease [K09808]
* G8759_23295: ABC transporter ATP-binding protein [K09810; EC 7.6.2.-]
* G8759_23630: ABC transporter ATP-binding protein [K09810; EC 7.6.2.-]
* ccsA (G8759_28855): cytochrome c biogenesis protein CcsA [K02195]
* ccsA (G8759_20910): cytochrome c biogenesis protein CcsA [K02195]
* G8759_20905: ABC transporter permease [K02194]
* G8759_19060: YjgP/YjgQ family permease [K07091]
* G8759_17790: YjgP/YjgQ family permease [K11720]
* lptB (G8759_29130): LPS export ABC transporter ATP-binding protein [K06861; EC 7.5.2.5]
* G8759_13445: ABC transporter permease [K09811]
* G8759_07560: ATP-binding cassette domain-containing protein [K09812]
* G8759_34785: ABC transporter ATP-binding protein [K11085; EC 7.5.2.6]
* G8759_22995: ABC transporter ATP-binding protein [K11085; EC 7.5.2.6]
* G8759_33260: ABC transporter ATP-binding protein [K18889]
* G8759_18210: ABC transporter ATP-binding protein [K18890]
